Gut microbiome atlas model msp_1386: Valine, leucine and isoleucine biosynthesis
Organism: unclassified Ruminococcaceae (metagenomic species pangenome msp_1386)
11 reactions.
The model file names no subsystems; reactions are grouped by the subsystem or pathway that their identifiers have in BiGG, VMH, KEGG or MetaCyc, so a group may be only a fragment of its pathway.

1. rxn00735, EC 1.1.1.85
   NADH + CO2 + 2-Oxobutyrate ⇌ NAD + D-erythro-3-Methylmalate  (cytosol)

2. rxn02751
   H2O + Citraconate ⇌ D-erythro-3-Methylmalate  (cytosol)

3. (R)-2-Methylmalate hydro-lyase (rxn02749), EC 4.2.1.35
   D-Citramalate ⇌ H2O + Citraconate  (cytosol)

4. 2-Isopropylmalate hydro-lyase (rxn02789), EC 4.2.1.33
   2-Isopropylmalate ⇌ H2O + 2-Isopropylmaleate  (cytosol)

5. 3-Isopropylmalate hydro-lyase (rxn02811), EC 4.2.1.33
   3-Isopropylmalate ⇌ H2O + 2-Isopropylmaleate  (cytosol)

6. 3-Isopropylmalate:NAD+ oxidoreductase (rxn03062), EC 1.1.1.85
   NAD + 3-Isopropylmalate ⇌ NADH + H+ + 2-isopropyl-3-oxosuccinate  (cytosol)

7. (R)-2,3-Dihydroxy-3-methylbutanoate:NADP+ oxidoreductase (rxn03068), EC 1.1.1.86
   NADPH + H+ + 2-Oxo-3-hydroxyisovalerate → NADP + 2,3-Dihydroxy-isovalerate  (cytosol)

8. 2-aceto-2-hydroxybutanoate synthase (rxn08043), EC 4.1.3.18
   Pyruvate + H+ + 2-Oxobutyrate → CO2 + 2-Aceto-2-hydroxybutanoate  (cytosol)

9. (S)-2-Aceto-2-hydroxybutanoate:NADP+ oxidoreductase (isomerizing) (rxn03436), EC 1.1.1.86, 5.4.99.3
   2-Aceto-2-hydroxybutanoate ⇌ (R)-3-Hydroxy-3-methyl-2-oxopentanoate  (cytosol)

10. (R)-2,3-Dihydroxy-3-methylpentanoate:NADP+ oxidoreductase (rxn03435), EC 1.1.1.86
   NADPH + H+ + (R)-3-Hydroxy-3-methyl-2-oxopentanoate → NADP + 2,3-Dihydroxy-3-methylvalerate  (cytosol)

11. (R)-2,3-Dihydroxy-3-methylpentanoate hydro-lyase (rxn03437), EC 4.2.1.9
   2,3-Dihydroxy-3-methylvalerate → H2O + 3MOP  (cytosol)